Organism: Solilutibacter pythonis. Proteins placed by automatic annotation (unreviewed entries).

Sub-pathway: UMP from uracil
Step 1 of 1: uracil phosphoribosyltransferase (EC 2.4.2.9). Genes: upp (EBB59_04875, A0A3M2HWX7)
  UMP + diphosphate = 5-phospho-alpha-D-ribose 1-diphosphate + uracil [RHEA:13017]

Pathway: UMP biosynthesis via salvage pathway (pyrimidine metabolism) in Solilutibacter pythonis.
